Thiamine biosynthesis in Methylotuvimicrobium alcaliphilum 20Z

Genome GCF_000968535.2 (Gammaproteobacteria); 6 of 11 orthologous groups present.

- ThiC, 4-amino-2-methyl-5-hydroxymethylpyrimidine (HMP) synthase ThiC (COG0422; EC 4.1.99.17): MEALZ_RS03195 (WP_014147158.1, 622 aa)
  5-amino-1-(5-phospho-beta-D-ribosyl)imidazole + S-adenosyl-L-methionine = 4-amino-2-methyl-5-(phosphooxymethyl)pyrimidine + CO + 5'-deoxyadenosine + formate + L-methionine + 3 H(+)
- ThiD, Hydroxymethylpyrimidine/phosphomethylpyrimidine kinase (COG0351; EC 2.7.1.49;EC 2.7.4.7): MEALZ_RS05010 (WP_014147521.1, 263 aa)
  4-amino-5-hydroxymethyl-2-methylpyrimidine + ATP = 4-amino-2-methyl-5-(phosphooxymethyl)pyrimidine + ADP + H(+); 4-amino-2-methyl-5-(phosphooxymethyl)pyrimidine + ATP = 4-amino-2-methyl-5-(diphosphooxymethyl)pyrimidine + ADP
- ThiS, Sulfur carrier protein ThiS (COG2104): MEALZ_RS00820 (WP_014146674.1, 325 aa)
- ThiE, Thiamine monophosphate synthase (COG0352; EC 2.5.1.3): MEALZ_RS02270 (WP_014146970.1, 312 aa), MEALZ_RS05005 (WP_014147520.1, 208 aa)
  (1) 2-[(2R,5Z)-2-carboxy-4-methylthiazol-5(2H)-ylidene]ethyl phosphate + 4-amino-2-methyl-5-(diphosphooxymethyl)pyrimidine + 2 H(+) = thiamine phosphate + CO2 + diphosphate. (2) 2-(2-carboxy-4-methylthiazol-5-yl)ethyl phosphate + 4-amino-2-methyl-5-(diphosphooxymethyl)pyrimidine + 2 H(+) = thiamine phosphate + CO2 + diphosphate. (3) 4-methyl-5-(2-phosphooxyethyl)-thiazole + 4-amino-2-methyl-5-(diphosphooxymethyl)pyrimidine + H(+) = thiamine phosphate + diphosphate
- ThiG, Thiazole synthase ThiGH, ThiG subunit (COG2022; EC 2.8.1.10): MEALZ_RS00820 (WP_014146674.1, 325 aa)
  [ThiS sulfur-carrier protein]-C-terminal-Gly-aminoethanethioate + 2-iminoacetate + 1-deoxy-D-xylulose 5-phosphate = [ThiS sulfur-carrier protein]-C-terminal Gly-Gly + 2-[(2R,5Z)-2-carboxy-4-methylthiazol-5(2H)-ylidene]ethyl phosphate + 2 H2O + H(+)
- ThiL, Thiamine monophosphate kinase (COG0611; EC 2.7.4.16): MEALZ_RS14195 (WP_014149344.1, 313 aa)
  thiamine phosphate + ATP = thiamine diphosphate + ADP
Not found in this genome: ThiI (COG0301), ThiH (COG1060), ThiM (COG2145), ThiN (COG1564), ThiR (COG1992)
